Organism: Vreelandella andesensis. Proteins placed by automatic annotation (unreviewed entries).

Sub-pathway: ppGpp from GDP
Step 1 of 1: guanosine-3',5'-bis(diphosphate) 3'-diphosphatase (EC 3.1.7.2). Genes: ELY33_10235 (A0A433KL43)
  guanosine 3',5'-bis(diphosphate) + H2O = GDP + diphosphate + H(+) [RHEA:14253]

Pathway: ppGpp biosynthesis (purine metabolism) in Vreelandella andesensis.
